# Quorum sensing - Thermococcus celer
KEGG pathway tce02024
Organism: Thermococcus celer (Prokaryotes > Archaea > Methanobacteriota > Thermococcus)
Genes are placed on KEGG's reference pathway by orthology. The organism may not use every step.
Only part of this genome's gene assignments is listed here.
Class: Cellular Processes > Cellular community - prokaryotes

Genes
A3L02_04675: anthranilate synthase [K01657; EC 4.1.3.27]
A3L02_04670: anthranilate synthase component II [K01658; EC 4.1.3.27]
A3L02_03355: dipeptide/oligopeptide/nickel ABC transporter ATP-binding protein [K02031]
A3L02_07970: peptide ABC transporter substrate-binding protein [K02035]
A3L02_00300: signal recognition particle [K03106; EC 3.6.5.4]
A3L02_01495: riboflavin biosynthesis protein RibD [K11752; EC 3.5.4.26, 1.1.1.193]
